Organism: Lentibacillus halodurans. Proteins placed by automatic annotation (unreviewed entries).

Sub-pathway: L-histidine from 5-phospho-alpha-D-ribose 1-diphosphate
Step 1 of 9: ATP phosphoribosyltransferase (EC 2.4.2.17). Genes: hisG (SAMN04488072_10663, A0A1I0XW06)
  1-(5-phospho-beta-D-ribosyl)-ATP + diphosphate = 5-phospho-alpha-D-ribose 1-diphosphate + ATP [RHEA:18473]
Step 3 of 9: phosphoribosyl-AMP cyclohydrolase (EC 3.5.4.19); phosphoribosyl-ATP diphosphatase (EC 3.6.1.31). Genes: hisI (SAMN04488072_10669, A0A1I0XXX8)
  1-(5-phospho-beta-D-ribosyl)-5'-AMP + H2O = 1-(5-phospho-beta-D-ribosyl)-5-[(5-phospho-beta-D-ribosylamino)methylideneamino]imidazole-4-carboxamide [RHEA:20049]
  1-(5-phospho-beta-D-ribosyl)-ATP + H2O = 1-(5-phospho-beta-D-ribosyl)-5'-AMP + diphosphate + H(+) [RHEA:22828]
Step 4 of 9: 1-(5-phosphoribosyl)-5-[(5-phosphoribosylamino)methylideneamino]imidazole-4-carboxamide isomerase (EC 5.3.1.16). Genes: hisA (SAMN04488072_10667, A0A1I0XW52)
  1-(5-phospho-beta-D-ribosyl)-5-[(5-phospho-beta-D-ribosylamino)methylideneamino]imidazole-4-carboxamide = 5-[(5-phospho-1-deoxy-D-ribulos-1-ylimino)methylamino]-1-(5-phospho-beta-D-ribosyl)imidazole-4-carboxamide [RHEA:15469]
Step 5 of 9: imidazole glycerol-phosphate synthase (EC 4.3.2.10). Genes: hisF (SAMN04488072_10668, A0A1I0XYA2)
  5-[(5-phospho-1-deoxy-D-ribulos-1-ylimino)methylamino]-1-(5-phospho-beta-D-ribosyl)imidazole-4-carboxamide + L-glutamine = D-erythro-1-(imidazol-4-yl)glycerol 3-phosphate + 5-amino-1-(5-phospho-beta-D-ribosyl)imidazole-4-carboxamide + L-glutamate + H(+) [RHEA:24793]
Step 5 of 9: imidazole glycerol-phosphate synthase (EC 4.3.2.10); glutaminase (EC 3.5.1.2). Genes: hisH (SAMN04488072_10666, A0A1I0XVU0)
  5-[(5-phospho-1-deoxy-D-ribulos-1-ylimino)methylamino]-1-(5-phospho-beta-D-ribosyl)imidazole-4-carboxamide + L-glutamine = D-erythro-1-(imidazol-4-yl)glycerol 3-phosphate + 5-amino-1-(5-phospho-beta-D-ribosyl)imidazole-4-carboxamide + L-glutamate + H(+) [RHEA:24793]
  L-glutamine + H2O = L-glutamate + NH4(+) [RHEA:15889]
Step 6 of 9: imidazoleglycerol-phosphate dehydratase (EC 4.2.1.19). Genes: hisB (SAMN04488072_10665, A0A1I0XY56)
  D-erythro-1-(imidazol-4-yl)glycerol 3-phosphate = 3-(imidazol-4-yl)-2-oxopropyl phosphate + H2O [RHEA:11040]
Step 7 of 9: histidinol-phosphate transaminase (EC 2.6.1.9). Genes: hisC (SAMN04488072_101321, A0A1I0VBY8), hisC (SAMN04488072_10670, A0A1I0XW92)
  L-histidinol phosphate + 2-oxoglutarate = 3-(imidazol-4-yl)-2-oxopropyl phosphate + L-glutamate [RHEA:23744]
Step 9 of 9: histidinol dehydrogenase (EC 1.1.1.23). Genes: hisD (SAMN04488072_10664, A0A1I0XXD9)
  L-histidinol + 2 NAD(+) + H2O = L-histidine + 2 NADH + 3 H(+) [RHEA:20641]

Not placed at a step:
Other members. Genes: hisZ (SAMN04488072_10662, A0A1I0XVQ6)

Pathway: L-histidine biosynthesis (amino-acid biosynthesis) in Lentibacillus halodurans.
